7,8-dihydroneopterin triphosphate biosynthesis in Paenalicyclobacillus macrosporangiidus

Class: Cofactor biosynthesis. Proteins placed by automatic annotation (unreviewed entries).

Sub-pathway: 7,8-dihydroneopterin triphosphate from GTP
Step 1 of 1: GTP cyclohydrolase I (EC 3.5.4.16). Genes: folE (SAMN05421543_101263, A0A1I7FHV4)
  GTP + H2O = 7,8-dihydroneopterin 3'-triphosphate + formate + H(+) [RHEA:17473]
